Other types of O-glycan biosynthesis - Trichechus manatus latirostris (Florida manatee)
KEGG pathway tmu00514
Organism: Trichechus manatus latirostris (Florida manatee) (Eukaryotes > Animals > Mammals > other Eutheria)
Projected from a reference pathway through KEGG orthologs, so not all of it need apply to this organism.
Class: Metabolism > Glycan biosynthesis and metabolism

[Reactions]
* UDP-alpha-D-galactose + Procollagen 5-hydroxy-L-lysine <=> UDP + 5-(D-Galactosyloxy)-L-lysine-procollagen (R03380, EC 2.4.1.50). Catalysed by collagen beta-1,O-galactosyltransferase: COLGALT2 (101340694), COLGALT1 (101346001); lysyl hydroxylase/galactosyltransferase/glucosyltransferase: PLOD3 (101349481).
* UDP-glucose + 5-(D-Galactosyloxy)-L-lysine-procollagen <=> UDP + 1,2-D-Glucosyl-5-D-(galactosyloxy)-L-lysine-procollagen (R04491, EC 2.4.1.66). Catalysed by lysyl hydroxylase/galactosyltransferase/glucosyltransferase: PLOD3.
* UDP-N-acetyl-D-galactosamine + [Protein]-L-serine <=> UDP + Tn antigen (R05907, EC 2.4.1.41). Catalysed by polypeptide N-acetylgalactosaminyltransferase: GALNTL6 (101341444), GALNT1 (101342512), GALNT17 (101343879), GALNT6 (101344258), GALNT9 (101346256), GALNT10 (101351131), GALNT18 (101351385), GALNT2 (101351842), GALNT8 (101352033), GALNT12 (101353034), GALNT13 (101353648), GALNT3 (101355095), GALNT15 (101355896), GALNT5 (101356037), GALNT14 (101358996), GALNT16 (101360815), GALNT7 (101361477), GALNTL5 (101361678), GALNT11 (101361933), GALNT4 (105755960).
* UDP-D-galactose + Tn antigen <=> UDP + Thomsen-Friedenreich antigen (R05908, EC 2.4.1.122). Catalysed by glycoprotein-N-acetylgalactosamine 3-beta-galactosyltransferase: C1GALT1 (101357588); C1GALT1-specific chaperone 1: C1GALT1C1 (101344793), C1GALT1C1L (101353358).
* Dolichyl phosphate D-mannose + [Protein]-L-serine <=> Dolichyl phosphate + G13027 (R07620, EC 2.4.1.109). Catalysed by dolichyl-phosphate-mannose-protein mannosyltransferase: POMT1 (101343947), POMT2 (101361157).
* UDP-D-xylose + G13051 <=> UDP + G03532 (R09290, EC 2.4.2.42). Catalysed by UDP-D-xylose:beta-D-glucoside alpha-1,3-D-xylosyltransferase: GXYLT2 (101349181), GXYLT1 (101352474).
* GDP-L-fucose + [Protein]-L-serine <=> GDP + G13052 (R09295, EC 2.4.1.221). Catalysed by peptide-O-fucosyltransferase: POFUT1 (101343057), POFUT2 (101347867).
* UDP-N-acetyl-D-glucosamine + G13052 <=> UDP + G13053 (R09296, EC 2.4.1.222). Catalysed by fringe: MFNG (101356202).
* CMP-N-acetylneuraminate + G13054 <=> CMP + G05914 (R09297, EC 2.4.3.6). Catalysed by N-acetyllactosaminide alpha-2,3-sialyltransferase (sialyltransferase 6): ST3GAL3 (101360821).
* CMP-N-acetylneuraminate + G13054 <=> CMP + G10982 (R09298, EC 2.4.3.1). Catalysed by beta-galactoside alpha-2,6-sialyltransferase (sialyltransferase 1): ST6GAL1 (101351955); beta-galactoside alpha-2,6-sialyltransferase (sialyltransferase 2): ST6GAL2 (101355743).
* UDP-D-galactose + G13053 <=> UDP + G13054 (R09299, EC 2.4.1.-). Catalysed by beta-1,4-galactosyltransferase 1: B4GALT1 (101341812); beta-1,4-galactosyltransferase 2: B4GALT2 (101358819); beta-1,4-galactosyltransferase 3: B4GALT3 (101348830).
* UDP-N-acetyl-D-glucosamine + [Protein]-L-serine <=> UDP + G12573 (R09304, EC 2.4.1.255). Catalysed by protein O-GlcNAc transferase: OGT (101341664); EGF domain-specific O-GlcNAc transferase: EOGT (101354162).
* UDP-D-glucose + [Protein]-L-serine <=> UDP + G13051 (R09315, EC 2.4.1.376). Catalysed by EGF-domain serine glucosyl/xylosyltransferase: POGLUT1 (101351318).
* UDP-D-glucose + G13052 <=> UDP + G10981 (R09316, EC 2.4.1.-). Catalysed by UDP-glucose:O-linked fucose beta-1,3-glucosyltransferase: B3GLCT (101351629).
* UDP-D-xylose + G03532 <=> UDP + G10913 (R12637, EC 2.4.2.62). Catalysed by xylosyl alpha-1,3-xylosyltransferase: XXYLT1 (101340699).

[Other genes on the map]
* POFUT3 (101359483): alpha-(1,3)-fucosyltransferase 10 isoform X1 [K09669; EC 2.4.1.221]
* POFUT4 (101351786): alpha-(1,3)-fucosyltransferase 11 isoform X1 [K11257; EC 2.4.1.221]
